Photosystem I in Paradesulfovibrio bizertensis SY-1

Genome GCF_021391355.1 (Thermodesulfobacteriota); 2 of 17 orthologous groups present.

- PsaF, Photosystem I reaction center subunit III, PsaF (COG5706): LWC08_RS13550 (WP_233813550.1, 322 aa)
- Ycf37, Photosystem I assembly protein Ycf37, contains TPR repeats (COG5714): LWC08_RS00230 (WP_233813867.1, 285 aa)
Not found in this genome: PsaA (COG5701), PsaB (COG5702), PsaC (COG5703), PsaD (COG5704), PsaE (COG5705), PsaI (COG5707), PsaJ (COG5708), PsaK (COG5709), PsaL (COG5710), PsaM (COG5711), Ycf4 (COG5712), Ycf3 (COG5713), Ycf33 (COG5715), LHCA5 (COG5743), PsaX (COG5745)
